MapMan bin: Protein homeostasis > protein quality control > ER Quality Control (ERQC) machinery > BiP chaperone system > ERdj3B-BiP-SDF2 chaperone complex
Species: Miscanthus sinensis
Database: MapMan bin assignment (PLAZA 5.0)
Identifier: 19.1.1.2.1
Parent bin: Protein homeostasis > protein quality control > ER Quality Control (ERQC) machinery > BiP chaperone system
Child terms with annotated genes: Protein homeostasis > protein quality control > ER Quality Control (ERQC) machinery > BiP chaperone system > ERdj3B-BiP-SDF2 chaperone complex > chaperone component BiP (6); Protein homeostasis > protein quality control > ER Quality Control (ERQC) machinery > BiP chaperone system > ERdj3B-BiP-SDF2 chaperone complex > co-chaperone component ERdj3a (3); Protein homeostasis > protein quality control > ER Quality Control (ERQC) machinery > BiP chaperone system > ERdj3B-BiP-SDF2 chaperone complex > component SDF2 (3)

Protein homeostasis > protein quality control > ER Quality Control (ERQC) machinery > BiP chaperone system > ERdj3B-BiP-SDF2 chaperone complex > chaperone component BiP (6):
- Misin17G081700
- Misin18G230500
- Misin19G271900
- Misin17G081800
- Misin16G064800
- Misin16G064900

Protein homeostasis > protein quality control > ER Quality Control (ERQC) machinery > BiP chaperone system > ERdj3B-BiP-SDF2 chaperone complex > co-chaperone component ERdj3a (3):
- Misin06G138200
- Misin16G061600
- Misin17G062400

Protein homeostasis > protein quality control > ER Quality Control (ERQC) machinery > BiP chaperone system > ERdj3B-BiP-SDF2 chaperone complex > component SDF2 (3):
Misin07G299900 Misin07G334900 Misin13G116900
